# C5-Branched dibasic acid metabolism - Geobacillus sp. Y412MC52
KEGG pathway gya00660
Organism: Geobacillus sp. Y412MC52 (Prokaryotes > Bacteria > Bacilli > Geobacillus)
The steps and any description are KEGG's general ones. This genome's genes are matched to them by orthology.
Class: Metabolism > Carbohydrate metabolism

[Isoleucine biosynthesis, pyruvate => 2-oxobutanoate (module M00535, partly present)]
1) Pyruvate => (R)-2-Methylmalate. Reaction R07399. No gene is listed for this step.
2) (R)-2-Methylmalate <=> 2-Methylmaleate. (R)-2-Methylmalate <=> 2-Methylmaleate + H2O (R03896, EC 4.2.1.35). Catalysed by 3-isopropylmalate/(R)-2-methylmalate dehydratase large subunit: GYMC52_2692, GYMC52_3618; 3-isopropylmalate/(R)-2-methylmalate dehydratase small subunit: GYMC52_2691, GYMC52_3617.
3) 2-Methylmaleate <=> D-erythro-3-Methylmalate. 2-Methylmaleate + H2O <=> D-erythro-3-Methylmalate (R03898, EC 4.2.1.35). Catalysed by 3-isopropylmalate/(R)-2-methylmalate dehydratase large subunit: GYMC52_2692, GYMC52_3618; 3-isopropylmalate/(R)-2-methylmalate dehydratase small subunit: GYMC52_2691, GYMC52_3617.
4) D-erythro-3-Methylmalate <=> 2-Oxobutanoate. 2-Oxobutanoate + CO2 + NADH + H+ <=> D-erythro-3-Methylmalate + NAD+ (R00994, EC 1.1.1.85). Catalysed by 3-isopropylmalate dehydrogenase: GYMC52_2693.

[Further reactions]
* Pyruvate => (S)-2-Acetolactate. (S)-2-Acetolactate + CO2 <=> 2 Pyruvate (R00226, EC 2.2.1.6). Catalysed by acetolactate synthase I/II/III large subunit: GYMC52_0374, GYMC52_2698; acetolactate synthase I/III small subunit: GYMC52_2697.
* Itaconate <=> Itaconyl-CoA. ATP + Itaconate + CoA <=> ADP + Orthophosphate + Itaconyl-CoA (R02404, EC 6.2.1.5). Catalysed by succinyl-CoA synthetase alpha subunit: GYMC52_1116; succinyl-CoA synthetase beta subunit: GYMC52_1115.
